Ethylene biosynthesis and signaling

Organism: Chara braunii
Source: Plant Reactome R-CBA-5225808

Inferred computationally, by protein orthology, from the curated rice pathway; names of forms and residue numbers follow that pathway's proteins.

Parent pathway: Hormone signaling, transport, and metabolism
Child pathways:
- Ethylene biosynthesis from methionine

Participating genes (sub-pathways included) (13): CBR_g1006, CBR_g17113, CBR_g19628, CBR_g38099, CBR_g49387, CBR_g49389, CBR_g49394, CBR_g49395, CBR_g49396, CBR_g50962, CBR_g50963, CBR_g50964, CBR_g52619